Purine salvage in Scandinavium goeteborgense CCUG 66741

Genome GCF_003935895.2 (Gammaproteobacteria); 4 of 5 orthologous groups present.

- DeoD, Purine-nucleoside phosphorylase (COG0813; EC 2.4.2.1): A8O29_RS19625 (WP_095280675.1, 240 aa)
  (1) a purine D-ribonucleoside + phosphate = a purine nucleobase + alpha-D-ribose 1-phosphate. (2) a purine 2'-deoxy-D-ribonucleoside + phosphate = a purine nucleobase + 2-deoxy-alpha-D-ribose 1-phosphate
- XapA, Purine nucleoside phosphorylase (COG0005; EC 2.4.2.1): A8O29_RS19820 (WP_125355107.1, 277 aa)
  (1) a purine D-ribonucleoside + phosphate = a purine nucleobase + alpha-D-ribose 1-phosphate. (2) a purine 2'-deoxy-D-ribonucleoside + phosphate = a purine nucleobase + 2-deoxy-alpha-D-ribose 1-phosphate
- Apt, Adenine/guanine phosphoribosyltransferases (COG0503; EC 2.4.2.7): A8O29_RS17545 (WP_110511707.1, 183 aa), A8O29_RS18335 (WP_110511589.1, 152 aa)
  AMP + diphosphate = 5-phospho-alpha-D-ribose 1-diphosphate + adenine
- HptA, Hypoxanthine-guanine phosphoribosyltransferase (COG0634; EC 2.4.2.8): A8O29_RS18930 (WP_168713903.1, 178 aa)
  IMP + diphosphate = hypoxanthine + 5-phospho-alpha-D-ribose 1-diphosphate
Not found in this genome: Hpt1 (COG2236)
